# Hexuronide and Hexuronate Degradation (SMP0449119)

Organism: Escherichia coli O111:H- str. 11128
Category: Metabolite Pathway / Metabolic
Propagated by homology from SMP0000854

## Description
Beta-D-glucuronosides, D-glucuronate and D-fructuronate can be used as a source of carbon for E.coli. They are imported into E.coli's periplasmic space by membrane-associated protein (UidC/gusC), and are further imported into cytoplasm by hydrogen symporter. Beta-glucuronides undergoes hydrolysis by beta-D-glucuronidase to form D-glucuronate. D-glucuronate is isomerized by D-glucuronate isomerase to form D-fructuronate. D-fructuronate is further reduced to D-mannonate by D-mannonate oxidoreductase. D-mannonate dehydratase dehydrated to yield 2-dehydro-3-deoxy-D-gluconate. At this point, a common enzyme, 2-keto-3-deoxygluconokinase, phosphorylates 2-dehydro-3-deoxy-D-gluconate to yield 2-dehydro-3-deoxy-D-gluconate-6-phosphate. This product is then process by KHG/KDPG aldolase which in turn produces D-Glyceraldehyde 3-phosphate and Pyruvic Acid which then go into their respective sub pathways: glycolysis and pyruvate dehydrogenase. The pathway can also start from 3 other points: a hydrogen ion symporter (gluconate/fructuronate transporter GntP) of D-fructuronate, a hydrogen ion symporter (Hexuronate transporter) of aldehydo-D-galacturonate that spontaneously turns into D-tagaturonate. This compound can also be obtained by the reaction of aldehydo-L-galactonate with a NAD dependent l-galactonate oxidoreductase resulting in the release of NADH, hydrogen ion. Tagaturonate then undergoes an NADH-dependent reduction to D-altronate through an altronate oxidoreductase. D-altronate undergoes dehydration to yield 2-dehydro-3-deoxy-D-gluconate, the third and last point where the reaction can start from a hydrogen symporter of a 2-dehydro-3-deoy-D-gluconate.

## Reactions among these elements
1. D-glucopyranuronate => aldehydo-D-glucuronate
2. D-fructuronate + NADH + Hydrogen Ion => NAD + D-mannonate; catalyst: D-mannonate oxidoreductase
3. D-tagaturonate + NADH + Hydrogen Ion => NAD + D-Altronate; catalyst: altronate oxidoreductase

## Proteins
Glucuronide carrier protein; Membrane-associated protein UidC; L-galactonate transporter; 2-keto-3-deoxygluconate permease; Hexuronate transporter; High-affinity gluconate transporter; Uronate isomerase; D-mannonate oxidoreductase; Mannonate dehydratase; Altronate hydrolase; Altronate oxidoreductase; 2-dehydro-3-deoxygluconokinase; KHG/KDPG aldolase; Putative L-galactonate oxidoreductase; Beta-glucuronidase; Pyruvate dehydrogenase

## Genes in the diagram
uidB, uidC, yjjL, kdgT, exuT, gntP, uxaC, uxuB, uxuA, uxaA, uxaB, kdgK, eda, yjjN, uidA

## Compounds and other labels in the diagram
2-Keto-3-deoxy-6-phosphogluconic acid; 2-Keto-3-deoxy-D-gluconic acid; Adenosine diphosphate; Adenosine triphosphate; aldehydo-D-galacturonate; aldehydo-D-glucuronate; aldehydo-L-galactonate; Benzyl alcohol; Bilirubin diglucuronide; D-Altronate; D-fructuronate; D-glucopyranuronate; D-Glyceraldehyde 3-phosphate; D-mannonate; D-tagaturonate; Hydrogen Ion; NAD; NADH; Pyruvic acid; Water; Zinc (II) ion

## References
PMID 9278503, PMID 16738553, PMID 19429622, PMID 7610040, PMID 3038546, PMID 3525742, PMID 9097039, PMID 8041620, PMID 1624451, PMID 3136164, PMID 1339418, PMID 24861318, PMID 3534890, PMID 8125312, PMID 2103475